# Arginine and proline metabolism - Natrinema versiforme
KEGG pathway nvr00330
Organism: Natrinema versiforme (Prokaryotes > Archaea > Methanobacteriota > Natrinema)
Derived from the reference map by orthology, which does not show that the pathway is active here.
Class: Metabolism > Amino acid metabolism

Proline biosynthesis, glutamate => proline (module M00015, complete in this genome)
Step 1: L-Glutamate => L-Glutamyl 5-phosphate. ATP + L-Glutamate <=> ADP + L-Glutamyl 5-phosphate (R00239, EC 2.7.2.11). Catalysed by glutamate 5-kinase: proB (FEJ81_04435).
Step 2: L-Glutamyl 5-phosphate => L-Glutamate 5-semialdehyde. L-Glutamate 5-semialdehyde + Orthophosphate + NADP+ <=> L-Glutamyl 5-phosphate + NADPH + H+ (R03313, EC 1.2.1.41). Catalysed by glutamate-5-semialdehyde dehydrogenase: FEJ81_04440.
Step 3: L-Glutamate 5-semialdehyde <=> (S)-1-Pyrroline-5-carboxylate. L-Glutamate 5-semialdehyde <=> (S)-1-Pyrroline-5-carboxylate + H2O (R03314). Non-enzymatic.
Step 4: (S)-1-Pyrroline-5-carboxylate <=> L-Proline. L-Proline + NADP+ <=> (S)-1-Pyrroline-5-carboxylate + NADPH + H+ (R01251, EC 1.5.1.2). Catalysed by pyrroline-5-carboxylate reductase: proC (FEJ81_04430).

Proline metabolism (module M00972, partly present)
Step 1: L-Ornithine <=> L-Glutamate 5-semialdehyde. Reaction R00667. No gene is listed for this step.
Step 2: L-Glutamate 5-semialdehyde <=> (S)-1-Pyrroline-5-carboxylate. L-Glutamate 5-semialdehyde <=> (S)-1-Pyrroline-5-carboxylate + H2O (R03314). Non-enzymatic.
Step 3: (S)-1-Pyrroline-5-carboxylate <=> L-Proline. L-Proline + NAD+ <=> (S)-1-Pyrroline-5-carboxylate + NADH + H+ (R01248, EC 1.5.1.2). Catalysed by pyrroline-5-carboxylate reductase: proC. Alternatively: Reaction R01251 (proC), as in step 4 of module M00015.
Step 4: L-Proline => (S)-1-Pyrroline-5-carboxylate. L-Proline + Quinone <=> (S)-1-Pyrroline-5-carboxylate + Hydroquinone (R01253, EC 1.5.5.2). Catalysed by proline dehydrogenase: FEJ81_03955, FEJ81_21500.

Polyamine biosynthesis, arginine => agmatine => putrescine => spermidine (module M00133, partly present)
Step 1: L-Arginine => Agmatine. L-Arginine <=> Agmatine + CO2 (R00566, EC 4.1.1.19). Catalysed by arginine decarboxylase: FEJ81_01875.
Step 2: Agmatine => Putrescine. Agmatine + H2O <=> Putrescine + Urea (R01157, EC 3.5.3.11). Catalysed by agmatinase: speB (FEJ81_02615), FEJ81_21445.
Step 3: New starting compound: S-Adenosyl-L-methionine => S-Adenosylmethioninamine. Reaction R00178. No gene is listed for this step.
Step 4: S-Adenosylmethioninamine + Putrescine => Spermidine. Reaction R01920. No gene is listed for this step.

Further reactions
* N4-Acetylaminobutanal => 4-Acetamidobutanoate. N4-Acetylaminobutanal + NAD+ + H2O <=> 4-Acetamidobutanoate + NADH + H+ (R05050, EC 1.2.1.3). Catalysed by aldehyde dehydrogenase (NAD+): FEJ81_08050, FEJ81_13460, FEJ81_16390, FEJ81_17325, FEJ81_21220, FEJ81_21490.
* L-Arginine => L-Ornithine. L-Arginine + H2O <=> L-Ornithine + Urea (R00551, EC 3.5.3.1). Catalysed by arginase: rocF (FEJ81_07735).
* 4-Aminobutyraldehyde => 4-Aminobutanoate. 4-Aminobutyraldehyde + NADP+ + H2O <=> 4-Aminobutanoate + NADPH + H+ (R01986, EC 1.2.1.3). Catalysed by aldehyde dehydrogenase (NAD+): FEJ81_08050, FEJ81_13460, FEJ81_16390, FEJ81_17325, FEJ81_21220, FEJ81_21490.
* 4-Aminobutyraldehyde => 4-Aminobutanoate. 4-Aminobutyraldehyde + NAD+ + H2O <=> 4-Aminobutanoate + NADH + H+ (R02549, EC 1.2.1.3). Catalysed by aldehyde dehydrogenase (NAD+): FEJ81_08050, FEJ81_13460, FEJ81_16390, FEJ81_17325, FEJ81_21220, FEJ81_21490.
* Creatinine <=> Creatine. Creatinine + H2O <=> Creatine (R01884, EC 3.5.2.10). Catalysed by creatinine amidohydrolase: FEJ81_12040, FEJ81_16380, FEJ81_22425.
* N-Methylhydantoin <=> N-Carbamoylsarcosine. ATP + N-Methylhydantoin + 2 H2O <=> ADP + Orthophosphate + N-Carbamoylsarcosine (R03187, EC 3.5.2.14). Catalysed by N-methylhydantoinase A: FEJ81_01440, FEJ81_20685; N-methylhydantoinase B: FEJ81_01435, FEJ81_20680.
* L-1-Pyrroline-3-hydroxy-5-carboxylate => Hydroxyproline. Hydroxyproline + NAD+ <=> L-1-Pyrroline-3-hydroxy-5-carboxylate + NADH + H+ (R03291, EC 1.5.1.2). Catalysed by pyrroline-5-carboxylate reductase: proC.
* L-1-Pyrroline-3-hydroxy-5-carboxylate => Hydroxyproline. Hydroxyproline + NADP+ <=> L-1-Pyrroline-3-hydroxy-5-carboxylate + NADPH + H+ (R03293, EC 1.5.1.2). Catalysed by pyrroline-5-carboxylate reductase: proC.
* L-erythro-4-Hydroxyglutamate => (4R)-4-Hydroxy-2-oxoglutarate. L-erythro-4-Hydroxyglutamate + 2-Oxoglutarate <=> (4R)-4-Hydroxy-2-oxoglutarate + L-Glutamate (R05052, EC 2.6.1.1). Catalysed by aspartate aminotransferase: FEJ81_09285, FEJ81_13005.

Modules complete in this genome
* Proline biosynthesis, glutamate => proline (M00015)
